(4Z,7Z,10Z,13Z,16Z)-docosa-4,7,10,13,16-pentaenoate biosynthesis II (4-desaturase) in Undaria pinnatifida
Subsystem of phaeogem Undaria pinnatifida, a genome-scale metabolic model of Undaria pinnatifida. It holds 3 reactions and 9 genes.

1. RXN-16112
   (7Z,10Z,13Z,16Z)-3-oxodocosatetraenoyl-CoA + NADPH + H+ => (3R,7Z,10Z,13Z,16Z)-3-hydroxydocosatetraenoyl-CoA + NADP+  (cytosol)
   Genes: (UNPIN0238CG0120 and UNPIN0238CG0130) or (UNPIN0223CG0030) or (UNPIN0223CG0020) or (UNPIN0253CG0310)

2. RXN-16113
   (3R,7Z,10Z,13Z,16Z)-3-hydroxydocosatetraenoyl-CoA => (2E,7Z,10Z,13Z,16Z)-docosapentaenoyl-CoA + H2O  (cytosol)
   Genes: (UNPIN0567CG0010) or (UNPIN2912CG0030)

3. RXN-16114
   (2E,7Z,10Z,13Z,16Z)-docosapentaenoyl-CoA + NADPH + H+ => adrenoyl-CoA + NADP+  (cytosol)
   Genes: (UNPIN0131CG0130) or (UNPIN0419CG0050)